Aromatic Compound degradation in Thermodesulfobacterium geofontis OPF15
Subsystem of EMBL GEMs Thermodesulfobacterium geofontis OPF15, a genome-scale metabolic model of Thermodesulfobacterium geofontis OPF15. It holds 7 reactions.
The model file names no subsystems; reactions are grouped by the subsystem or pathway that their identifiers have in BiGG, VMH, KEGG or MetaCyc, so a group may be only a fragment of its pathway.

- ATP + CoA + 4 H+ + Benzoate → AMP + Diphosphate + Benzoyl-CoA in the cytosol. Benzoate CoA ligase (EC 6.2.1.25), no gene assigned.
- CoA + 4 H+ + O-Succinylbenzoyl-CoA ⇌ Succinyl-CoA + Benzoyl-CoA in the cytosol. Benzoylsuccinyl-CoA thiolase, no gene assigned.
- Succinyl-CoA + Benzylsuccinate ⇌ Succinate + Benzylsuccinyl-CoA in the cytosol. Benzylsuccinate CoA-transferase (EC 2.8.3.15), no gene assigned.
- FADH2 + E-Phenylitaconyl-CoA → FAD + Benzylsuccinyl-CoA in the cytosol. Benzylsuccinyl-CoA dehydrogenase, no gene assigned.
- Fumarate + Toluene ⇌ Benzylsuccinate in the cytosol. Benzylsuccinate synthase (EC 4.1.99.11), no gene assigned.
- H2O + E-Phenylitaconyl-CoA ⇌ (Hydroxymethylphenyl)succinyl-CoA in the cytosol. Phenylitaconyl-CoA hydratase (EC 4.2.1.-), no gene assigned.
- NAD+ + (Hydroxymethylphenyl)succinyl-CoA ⇌ H+ + NADH + O-Succinylbenzoyl-CoA in the cytosol. 2-[hydroxy(phenyl)methyl]-succinyl-CoA dehydrogenase, no gene assigned.